L-proline biosynthesis in Burkholderia mallei ATCC 23344

Class: Amino-acid biosynthesis. Proteins placed by automatic annotation (unreviewed entries).

Sub-pathway: L-proline from L-glutamate 5-semialdehyde
Step 1 of 1: pyrroline-5-carboxylate reductase (EC 1.5.1.2). Genes: proC (BMA2410, A0A0H2WJL6)
  L-proline + NAD(+) = (S)-1-pyrroline-5-carboxylate + NADH + 2 H(+) [RHEA:14105]
  L-proline + NADP(+) = (S)-1-pyrroline-5-carboxylate + NADPH + 2 H(+) [RHEA:14109]
